Organism: Homo sapiens

Components:
B3GALT2 (Beta-1,3-galactosyltransferase 2, UniProt O43825)
PCDH7 (Protocadherin-7, UniProt O60245)
IGF2R (Cation-independent mannose-6-phosphate receptor, UniProt P11717)
PPT1 (Palmitoyl-protein thioesterase 1, UniProt P50897)
ABCE1 (ATP-binding cassette sub-family E member 1, UniProt P61221)
DSC2 (Desmocollin-2, UniProt Q02487)
NEU1 (Sialidase-1, UniProt Q99519)
LGMN (Legumain, UniProt Q99538)

hu.MAP: huMAP3_10147.1
Evidence: machine learning method evidence used in automatic assertion (ECO:0008004)

Complex: Predicted complex ABCE1-B3GALT2-DSC2-IGF2R and others
Complex Portal accession: CPX-24448